AGORA2 Brachyspira aalborgi PC2777IV: Purine catabolism
Organism: Brachyspira aalborgi PC2777IV
8 reactions and 7 genes.

1. 5aizc decarboxylase, EC 4.1.1.21
   5-amino-1-(5-phospho-D-ribosyl)imidazole-4-carboxylate + H+ → 5-amino-1-(5-phospho-D-ribosyl)imidazole + CO2  (cytosol)
   Genes: (unknown gene and Brachyspira_aalborgi_PC2777IV__.RAST.CDS.2126) or Brachyspira_aalborgi_PC2777IV__.RAST.CDS.2126

2. 5-Nucleotidase (IMP), EC 3.1.3.5, 3.1.3.99
   H2O + IMP → Inosine + phosphate  (cytosol)
   Genes: Brachyspira_aalborgi_PC2777IV__.RAST.CDS.876 or Brachyspira_aalborgi_PC2777IV__.RAST.CDS.1908 or Brachyspira_aalborgi_PC2777IV__.RAST.CDS.877

3. Purine-Nucleoside Phosphorylase (Inosine), EC 2.4.2.1, 2.4.2.15
   Inosine + phosphate ⇌ Hypoxanthine + alpha-D-Ribose 1-phosphate  (cytosol)
   Genes: Brachyspira_aalborgi_PC2777IV__.RAST.CDS.295

4. Purine-Nucleoside Phosphorylase (Deoxyinosine), EC 2.4.2.1, 2.4.2.4
   Deoxyinosine + phosphate ⇌ 2-Deoxy-D-ribose 1-phosphate + Hypoxanthine  (cytosol)
   Genes: Brachyspira_aalborgi_PC2777IV__.RAST.CDS.295

5. Purine-Nucleoside Phosphorylase (Deoxyadenosine), EC 2.4.2.1
   2-deoxyadenosine + phosphate ⇌ 2-Deoxy-D-ribose 1-phosphate + Adenine  (cytosol)
   Genes: Brachyspira_aalborgi_PC2777IV__.RAST.CDS.295

6. Purine-Nucleoside Phosphorylase (Deoxyguanosine), EC 2.4.2.1, 2.4.2.4
   Deoxyguanosine + phosphate ⇌ 2-Deoxy-D-ribose 1-phosphate + Guanine  (cytosol)
   Genes: Brachyspira_aalborgi_PC2777IV__.RAST.CDS.295

7. Purine-Nucleoside Phosphorylase (Guanosine), EC 2.4.2.1, 2.4.2.15
   Guanosine + phosphate ⇌ Guanine + alpha-D-Ribose 1-phosphate  (cytosol)
   Genes: Brachyspira_aalborgi_PC2777IV__.RAST.CDS.295

8. Xanthine phosphoribosyltransferase, reversible, EC 2.4.2.22, 2.4.2.8
   Diphosphate + Xanthosine 5-phosphate ⇌ 5-Phospho-alpha-D-ribose 1-diphosphate + Xanthine  (cytosol)
   Genes: Brachyspira_aalborgi_PC2777IV__.RAST.CDS.2066 or Brachyspira_aalborgi_PC2777IV__.RAST.CDS.588

Genes: Brachyspira_aalborgi_PC2777IV__.RAST.CDS.2126, Brachyspira_aalborgi_PC2777IV__.RAST.CDS.876, Brachyspira_aalborgi_PC2777IV__.RAST.CDS.1908, Brachyspira_aalborgi_PC2777IV__.RAST.CDS.877, Brachyspira_aalborgi_PC2777IV__.RAST.CDS.295, Brachyspira_aalborgi_PC2777IV__.RAST.CDS.2066, Brachyspira_aalborgi_PC2777IV__.RAST.CDS.588